Organism: Lolium perenne
Source: MapMan bin assignment (PLAZA 5.0)

Genes assigned to this bin (2):
- V3.Lp_chr6_0G20816
- V3.Lp_chr2_0G1590

MapMan bin: Multi-process regulation > RAM (Regulation of Ace2 and Morphogenesis) signalling > scaffold component (FRY)
Identifier: 27.12.5
Parent bin: Multi-process regulation > RAM (Regulation of Ace2 and Morphogenesis) signalling
